Lipid metabolism > lipid degradation > fatty acid degradation > alternative beta-oxidation > monofunctionial hydroxyacyl-CoA dehydrogenase
Vaccinium macrocarpon, MapMan bin assignment (PLAZA 5.0)

Identifier: 5.7.3.3.2
Parent bin: Lipid metabolism > lipid degradation > fatty acid degradation > alternative beta-oxidation

Genes assigned to this bin (1):
- vmacro08186
